Organism: Paracoccus haeundaensis. Proteins placed by automatic annotation (unreviewed entries).

Sub-pathway: CO(2) and NH(3) from urea (urease route)
Step 1 of 1: urease (EC 3.5.1.5). Genes: ureB (FHD67_08970, A0A5C4R6F6), ureA (FHD67_08960, A0A5C4R6Q4), ureC (FHD67_08975, A0A5C4R7A9)
  urea + 2 H2O + H(+) = hydrogencarbonate + 2 NH4(+) [RHEA:20557]

Pathway: urea degradation (nitrogen metabolism) in Paracoccus haeundaensis.
